Lipoprotein biosynthesis (diacylglyceryl transfer) in Knoellia sinensis KCTC 19936

Class: Protein modification. Proteins placed by automatic annotation (unreviewed entries).

Member: phosphatidylglycerol--prolipoprotein diacylglyceryl transferase (EC 2.5.1.145). Genes: lgt (N802_17085, A0A0A0J951)
  L-cysteinyl-[prolipoprotein] + a 1,2-diacyl-sn-glycero-3-phospho-(1'-sn-glycerol) = an S-1,2-diacyl-sn-glyceryl-L-cysteinyl-[prolipoprotein] + sn-glycerol 1-phosphate + H(+) [RHEA:56712]
